XMP biosynthesis via de novo pathway in Chromobacterium alticapitis

Class: Purine metabolism. Proteins placed by automatic annotation (unreviewed entries).

Sub-pathway: XMP from IMP
Step 1 of 1: IMP dehydrogenase (EC 1.1.1.205). Genes: guaB (C2I19_02220, A0A2S5DKX7)
  IMP + NAD(+) + H2O = XMP + NADH + H(+) [RHEA:11708]
